A KEGG organism pathway
Organism: Rhodococcus ruber (Prokaryotes > Bacteria > Actinomycetota > Rhodococcus)
Genes are placed on KEGG's reference pathway by orthology. The organism may not use every step.

Reaction sequence 1
1) Acetyl-CoA <=> Acetyl phosphate. Acetyl-CoA + Orthophosphate <=> CoA + Acetyl phosphate (R00230, EC 2.3.1.8). Catalysed by phosphate acetyltransferase: CS378_09625.
2) Acetyl phosphate <=> Acetate. ATP + Acetate <=> ADP + Acetyl phosphate (R00315, EC 2.7.2.1). Catalysed by acetate kinase: CS378_09620.

Further reactions
* L-Cysteate => Taurine. L-Cysteate <=> Taurine + CO2 (R01682, EC 4.1.1.15). Catalysed by glutamate decarboxylase: CS378_15900.
* L-Glutamate => 2-Oxoglutarate. L-Glutamate + NAD+ + H2O <=> 2-Oxoglutarate + Ammonia + NADH + H+ (R00243, EC 1.4.1.2). Catalysed by glutamate dehydrogenase: CS378_00575, CS378_11235, CS378_15740.
* Taurine => 5-L-Glutamyl-taurine. (5-L-Glutamyl)-peptide + Taurine <=> Peptide + 5-L-Glutamyl-taurine (R01687, EC 2.3.2.2). Catalysed by gamma-glutamyltranspeptidase / glutathione hydrolase: ggt (CS378_15370).
* 3-Sulfino-L-alanine => Hypotaurine. 3-Sulfino-L-alanine <=> Hypotaurine + CO2 (R02466, EC 4.1.1.15). Catalysed by glutamate decarboxylase: CS378_15900.

This pathway is Taurine and hypotaurine metabolism - Rhodococcus ruber.
KEGG pathway rrz00430
Class: Metabolism > Metabolism of other amino acids

Modules complete in this genome
* Phosphate acetyltransferase-acetate kinase pathway, acetyl-CoA => acetate (M00579)
